A KEGG organism pathway
Organism: Spironucleus salmonicida (Eukaryotes > Protists > Metamonada > Diplomonads)
The steps and any description are KEGG's general ones. This genome's genes are matched to them by orthology.
Only part of this genome's gene assignments is listed here.

Genes:
SS50377_21961 (94295984): casein kinase II subunit beta [K03115]
SS50377_23385 (94297408): casein kinase II subunit beta [K03115]
SS50377_27787 (94301810): histone deacetylase 1/2 [K06067; EC 3.5.1.98]
SS50377_20176 (94294199): ubiquitin-conjugating enzyme E2 D [K06689; EC 2.3.2.23]
SS50377_20177 (94294200): ubiquitin-conjugating enzyme E2 D [K06689; EC 2.3.2.23]
SS50377_20835 (94294858): ubiquitin-conjugating enzyme E2 D [K06689; EC 2.3.2.23]
SS50377_20840 (94294863): ubiquitin-conjugating enzyme E2 D [K06689; EC 2.3.2.23]
SS50377_25092 (94299115): ubiquitin-conjugating enzyme E2 D [K06689; EC 2.3.2.23]
SS50377_25098 (94299121): ubiquitin-conjugating enzyme E2 D [K06689; EC 2.3.2.23]
SS50377_28692 (94302715): ubiquitin-conjugating enzyme E2 D [K06689; EC 2.3.2.23]
SS50377_22885 (94296908): histone-binding protein RBBP4 [K10752]
SS50377_25488 (94299511): DDB1- and CUL4-associated factor 7 [K11805]
SS50377_26775 (94300798): DDB1- and CUL4-associated factor 7 [K11805]
SS50377_27483 (94301506): DDB1- and CUL4-associated factor 7 [K11805]
SS50377_24363 (94298386): COMPASS component SWD3 [K14963]

Name of this pathway: Polycomb repressive complex - Spironucleus salmonicida
KEGG pathway ssao03083
Class: Genetic Information Processing > Chromosome
